Fatty acid beta-oxidation in Brachypodium distachyon

Class: Lipid metabolism. Proteins placed by automatic annotation (unreviewed entries).

Member: enoyl-CoA hydratase (EC 4.2.1.17); 3-hydroxybutyryl-CoA epimerase (EC 5.1.2.3); Delta(3)-Delta(2)-enoyl-CoA isomerase (EC 5.3.3.8). Genes: LOC100842445 (I1HP88), LOC100827794 (I1HZH4), LOC100826280 (I1IPG4)
  a (3S)-3-hydroxyacyl-CoA = a (2E)-enoyl-CoA + H2O [RHEA:16105]
  a 4-saturated-(3S)-3-hydroxyacyl-CoA = a (3E)-enoyl-CoA + H2O [RHEA:20724]
  (3S)-3-hydroxybutanoyl-CoA = (3R)-3-hydroxybutanoyl-CoA [RHEA:21760]
  a (3E)-enoyl-CoA = a 4-saturated (2E)-enoyl-CoA [RHEA:45228]
  a (3Z)-enoyl-CoA = a 4-saturated (2E)-enoyl-CoA [RHEA:45900]
Other members. Genes: LOC100829779 (I1HUR8)
